# Potri.019G031600 targets

Organism: Populus trichocarpa
Source: PlantRegMap
Method: promoter motif matches that lie in conserved elements or pass the FunTFBS conservation filter

Targets with a functional binding site (FunTFBS) (6):
Potri.005G036800, Potri.005G211000, Potri.007G015600, Potri.010G061200, Potri.013G055000, Potri.015G037100

Targets with a motif in a conserved element (46):
Potri.001G245400, Potri.001G267300, Potri.001G343800, Potri.002G132500, Potri.002G203800, Potri.002G247400, Potri.003G013800, Potri.003G112400, Potri.003G114100, Potri.004G038200, Potri.004G049300, Potri.005G079100, Potri.005G146100, Potri.005G224200, Potri.005G238000, Potri.006G016800, Potri.006G099600, Potri.007G036300, Potri.007G054200, Potri.007G088500, Potri.008G073700, Potri.009G027700, Potri.009G061500, Potri.009G110300, Potri.010G001200,
Potri.010G183600, Potri.012G033900, Potri.012G097800, Potri.012G130400, Potri.012G131700, Potri.013G010200, Potri.013G053500, Potri.013G153400, Potri.015G096900, Potri.015G124000, Potri.015G147800, Potri.017G021900, Potri.017G144800, Potri.018G033200, Potri.018G056700, Potri.018G083900, Potri.019G007900, Potri.019G082000, Potri.T043800, Potri.T079900, Potri.T161400
